RNA processing > RNA modification > thiolation > CTU1-URM1 pathway > sulfur carrier protein (URM1)
Cardamine hirsuta, MapMan bin assignment (PLAZA 5.0)

Identifier: 16.5.5.1.2
Parent bin: RNA processing > RNA modification > thiolation > CTU1-URM1 pathway

Genes assigned to this bin (1):
- CARHR140920
